A KEGG organism pathway
Organism: Thunnus thynnus (Atlantic bluefin tuna) (Eukaryotes > Animals > Fishes > other Teleostei)
Derived from the reference map by orthology, which does not show that the pathway is active here.

## Interactions and regulation (reference wiring, genes placed by orthology)
* fat4 indirectly activates the complex of wwc1 + nf2a/nf2b + frmd6/137172493 [FRMD1]/zgc:172136.
* csnk1e/137201347 [CSNK1E] indirectly activates the complex of wwc1 + nf2a/nf2b + frmd6/137172493 [FRMD1]/zgc:172136.
* wwc1 indirectly activates sav1.
* ajuba/wtip/limd1a inhibits sav1 and lats1/lats2.
* lats1/lats2 inhibits yap1/137195602 [YAP1] by phosphorylation.
* yap1/137195602 [YAP1] binds tead3b group (tead3b, tead1b, tead1a, tead3a).
* fat4 indirectly activates the complex of wwc1 + nf2a/nf2b.
* csnk1e/137201347 [CSNK1E] indirectly activates the complex of wwc1 + nf2a/nf2b.
* wwc1 indirectly activates sav1.
* lats1/lats2 inhibits yap1/137195602 [YAP1].
* pak1 indirectly activates tead3b group.

## Genes
* pak1 (137186525): (RefSeq) serine\/threonine-protein kinase PAK 1 isoform X1 [K04409; EC 2.7.11.1]
* 137171007: MOB kinase activator 1 [K06685]
* mob1a (137197371): MOB kinase activator 1 [K06685]
* lats1 (137168976): serine/threonine-protein kinase LATS1/2 [K08791; EC 2.7.11.1]
* lats2 (137193121): serine/threonine-protein kinase LATS1/2 [K08791; EC 2.7.11.1]
* csnk1e (137172323): casein kinase 1, epsilon [K08960; EC 2.7.11.1]
* 137201347: casein kinase 1, epsilon [K08960; EC 2.7.11.1]
* tead3b (137181179): transcriptional enhancer factor [K09448]
* tead1b (137182522): transcriptional enhancer factor [K09448]
* tead1a (137182582): transcriptional enhancer factor [K09448]
* tead3a (137184547): transcriptional enhancer factor [K09448]
* 137181375: Ras association domain-containing protein 1 [K09850]
* rassf1 (137181493): Ras association domain-containing protein 1 [K09850]
* rassf4a (137196977): Ras association domain-containing protein 2/4 [K09851]
* rassf2b (137199720): Ras association domain-containing protein 2/4 [K09851]
* rassf6 (137170988): Ras association domain-containing protein 6 [K09854]
* fat4 (137189873): protocadherin Fat 4 [K16669]
* ajuba (137174856): LIM domain-containing protein [K16682]
* wtip (137186357): LIM domain-containing protein [K16682]
* limd1a (137191707): LIM domain-containing protein [K16682]
* nf2a (137167905): merlin [K16684]
* nf2b (137195729): merlin [K16684]
* wwc1 (137196078): protein KIBRA [K16685]
* sav1 (137200150): scaffold protein salvador [K16686]
* yap1 (137186381): transcriptional coactivator YAP1 [K16687]
* 137195602: transcriptional coactivator YAP1 [K16687]
* 137172493: FERM domain-containing protein 1 [K16821]
* zgc:172136 (137196902): FERM domain-containing protein 1 [K16821]
* frmd6 (137199305): FERM domain-containing protein 6 [K16822]

This pathway is Hippo signaling pathway - multiple species - Thunnus thynnus (Atlantic bluefin tuna).
KEGG pathway tty04392
Class: Environmental Information Processing > Signal transduction
